Galactose metabolism in Lawsonibacter hominis

Class: Carbohydrate metabolism. Proteins placed by automatic annotation (unreviewed entries).

Member: UDP-glucose 4-epimerase (EC 5.1.3.2). Genes: galE (H8S57_05830, A0A8J6J3S4)
  UDP-alpha-D-glucose = UDP-alpha-D-galactose [RHEA:22168]
